Carbohydrate metabolism > nucleotide sugar biosynthesis
Cyanidioschyzon merolae, MapMan bin assignment (Mercator4 X4, Ensembl Plants 39)

Identifier: 3.8
Parent bin: Carbohydrate metabolism
Child terms with annotated genes: Carbohydrate metabolism > nucleotide sugar biosynthesis > GDP-D-mannose synthesis (1); Carbohydrate metabolism > nucleotide sugar biosynthesis > UDP-D-glucuronic acid synthesis (3); Carbohydrate metabolism > nucleotide sugar biosynthesis > UDP-D-galacturonic acid synthesis (2); Carbohydrate metabolism > nucleotide sugar biosynthesis > UDP-D-xylose synthesis (1); Carbohydrate metabolism > nucleotide sugar biosynthesis > UDP-L-rhamnose synthesis (4); Carbohydrate metabolism > nucleotide sugar biosynthesis > UDP-D-glucose 4-epimerase (1); Carbohydrate metabolism > nucleotide sugar biosynthesis > UDP-N-acetylglucosamine synthesis (5)

Carbohydrate metabolism > nucleotide sugar biosynthesis > GDP-D-mannose synthesis (1):
- CYME_CML145C (mannose-1-phosphate guanylyltransferase)

Carbohydrate metabolism > nucleotide sugar biosynthesis > UDP-D-glucuronic acid synthesis (3):
CYME_CMP190C, CYME_CMT471C, CYME_CMR036C

Carbohydrate metabolism > nucleotide sugar biosynthesis > UDP-D-galacturonic acid synthesis (2):
CYME_CMN198C, CYME_CMR075C

Carbohydrate metabolism > nucleotide sugar biosynthesis > UDP-D-xylose synthesis (1):
- CYME_CME136C (dTDP-glucose 4,6-dehydratase)

Carbohydrate metabolism > nucleotide sugar biosynthesis > UDP-L-rhamnose synthesis (4):
CYME_CMJ314C, CYME_CML005C, CYME_CMN004C, CYME_CMQ005C

Carbohydrate metabolism > nucleotide sugar biosynthesis > UDP-D-glucose 4-epimerase (1):
- CYME_CMA041C (UDP-glucose 4-epimerase)

Carbohydrate metabolism > nucleotide sugar biosynthesis > UDP-N-acetylglucosamine synthesis (5):
CMO276C, CYME_CMK166C, CYME_CMN031C, CYME_CMO272C, CYME_CMS020C
